Organism: Vanilla planifolia
Source: MapMan bin assignment (PLAZA 5.0)

Genes assigned to this bin (6):
HPP92_027341, HPP92_000379, HPP92_003015, HPP92_022803, HPP92_027541, HPP92_017190

MapMan bin: Solute transport > carrier-mediated transport > CPA superfamily > CPA-1 family > proton:cation antiporter (NHX)
Identifier: 24.2.8.1.1
Parent bin: Solute transport > carrier-mediated transport > CPA superfamily > CPA-1 family
